# ATP-dependent chromatin remodeling - Rhododendron vialii
KEGG pathway rvl03082
Organism: Rhododendron vialii (Eukaryotes > Plants > Eudicots > Heath family)
Genes are placed on KEGG's reference pathway by orthology. The organism may not use every step.
Class: Genetic Information Processing > Chromosome

Genes
  131317696: ISWI chromatin-remodeling complex ATPase CHR11 isoform X1 [K11654; EC 5.6.2.-]
  131322080: ISWI chromatin-remodeling complex ATPase CHR11-like [K11654; EC 5.6.2.-]
  131312641: DNA polymerase II subunit B4 isoform X1 [K02326; EC 2.7.7.7]
  131299246: WD-40 repeat-containing protein MSI1 [K10752]
  131308830: WD-40 repeat-containing protein MSI1-like [K10752]
  131310729: WD-40 repeat-containing protein MSI4-like [K10752]
  131325429: WD-40 repeat-containing protein MSI4-like isoform X1 [K10752]
  131325654: WD-40 repeat-containing protein MSI3-like [K10752]
  131325750: uncharacterized protein LOC131325750 isoform X1 [K11642; EC 5.6.2.-]
  131314930: uncharacterized protein LOC131314930 isoform X1 [K11643; EC 5.6.2.-]
  131317772: CHD3-type chromatin-remodeling factor PICKLE-like isoform X1 [K11643; EC 5.6.2.-]
  131334380: CHD3-type chromatin-remodeling factor PICKLE-like isoform X1 [K11643; EC 5.6.2.-]
  131310589: histone deacetylase 6 [K06067; EC 3.5.1.98]
  131330126: histone deacetylase 9 isoform X1 [K06067; EC 3.5.1.98]
  131330756: histone deacetylase 19 [K06067; EC 3.5.1.98]
  131334527: ATP-dependent helicase BRM isoform X1 [K11647; EC 5.6.2.-]
  131314666: chromatin structure-remodeling complex protein BSH isoform X1 [K11648]
  131307910: SWI/SNF complex subunit SWI3D [K11649]
  131329086: SWI/SNF complex subunit SWI3C [K11649]
  131330787: SWI/SNF complex subunit SWI3B [K11649]
  131335200: SWI/SNF complex subunit SWI3A isoform X1 [K11649]
  131303855: SWI/SNF complex component SNF12 homolog [K11650]
  131311008: SWI/SNF complex component SNF12 homolog [K11650]
  131302462: actin-related protein 4 [K11340]
  131314479: uncharacterized protein LOC131314479 isoform X1 [K22184]
  131322391: uncharacterized protein LOC131322391 [K22184]
  131326196: uncharacterized protein LOC131326196 [K22184]
  131328752: uncharacterized protein LOC131328752 [K22184]
  131330830: uncharacterized protein LOC131330830 [K22184]
  131333915: uncharacterized protein LOC131333915 [K22184]
  131318580: chromatin-remodeling ATPase INO80 isoform X1 [K11665; EC 5.6.2.-]
  131308309: protein EIN6 ENHANCER isoform X1 [K11667]
  131298137: uncharacterized protein LOC131298137 [K11671]
  131320949: uncharacterized protein LOC131320949 [K11671]
  131313789: ubiquitin carboxyl-terminal hydrolase 2 [K05610; EC 3.4.19.12]
  131307580: ruvB-like protein 1 [K04499; EC 5.6.2.4]
  131303490: uncharacterized protein LOC131303490 [K11338; EC 5.6.2.3]
  131303253: actin-related protein 5 isoform X1 [K11672]
  131324138: actin-related protein 9 isoform X1 [K11673]
  131320752: protein PHOTOPERIOD-INDEPENDENT EARLY FLOWERING 1 isoform X1 [K11661; EC 5.6.2.-]
  131314659: SWR1-complex protein 4 isoform X1 [K11324]
  131303228: transcription initiation factor TFIID subunit 14b isoform X1 [K11341]
  131325110: transcription initiation factor TFIID subunit 14b-like isoform X1 [K11341]
  131301496: SWR1 complex subunit 2-like isoform X1 [K11664]
  131315926: SWR1 complex subunit 2-like [K11664]
  131301402: probable histone H2A variant 3 [K11251]
  131309792: probable histone H2A variant 3 [K11251]
  131313738: probable histone H2A variant 3 [K11251]
  131314037: LOW QUALITY PROTEIN: histone H2AX-like [K11251]
  131314778: probable histone H2A.2 [K11251]
  131315172: histone H2AX-like [K11251]
  131315173: histone H2AX [K11251]
  131321590: probable histone H2A.3 [K11251]
  131321591: histone H2A.6-like [K11251]
  131322063: probable histone H2A variant 3 [K11251]
  131322832: histone H2A [K11251]
  131323144: histone H2A-like [K11251]
  131330415: probable histone H2A.1 [K11251]
  131332254: histone H2AX-like [K11251]
  131332258: probable histone H2A.5 [K11251]
  131315886: actin-related protein 6 [K11662]
  131334297: SWR1 complex subunit 6 [K11663]
  131304313: transcription-associated protein 1-like [K08874]
  131304386: protein MRG1 isoform X1 [K11339]
  131331270: protein MRG1-like isoform X1 [K11339]
  131307671: uncharacterized protein LOC131307671 [K11322]
  131315512: uncharacterized protein LOC131315512 [K11344]
  131321329: uncharacterized protein LOC131321329 [K11344]
